Organism: Cenchrus purpureus
Source: MapMan bin assignment (PLAZA 5.0)

Genes assigned to this bin (3):
- GWHGAORA002631
- GWHGAORA016481
- GWHGAORA037583

MapMan bin: RNA biosynthesis > RNA polymerase I-dependent transcription > transcription termination factor (TTF1)
Identifier: 15.2.6
Parent bin: RNA biosynthesis > RNA polymerase I-dependent transcription
